Pathway: Tyrosine metabolism - Rugosibacter aromaticivorans
KEGG pathway rbu00350
Organism: Rugosibacter aromaticivorans (Prokaryotes > Bacteria > Betaproteobacteria > Rugosibacter)
Genes are placed on KEGG's reference pathway by orthology. The organism may not use every step.
Class: Metabolism > Amino acid metabolism

## Reactions
L-Tyrosine <=> 3-(4-Hydroxyphenyl)pyruvate. L-Tyrosine + 2-Oxoglutarate <=> 3-(4-Hydroxyphenyl)pyruvate + L-Glutamate (R00734, EC 2.6.1.57, 2.6.1.9). Catalysed by histidinol-phosphate aminotransferase: PG1C_08690, PG1C_10155; aromatic-amino-acid transaminase: PG1C_04075.
3-Fumarylpyruvate => Pyruvate + Fumarate. 3-Fumarylpyruvate + H2O <=> Fumarate + Pyruvate (R01085, EC 3.7.1.20). Catalysed by fumarylpyruvate hydrolase: PG1C_07805.
4-Hydroxyphenylacetate => 3,4-Dihydroxyphenylacetate. 4-Hydroxyphenylacetate + Oxygen + NADH + H+ <=> 3,4-Dihydroxyphenylacetate + NAD+ + H2O (R02698, EC 1.14.14.9). Catalysed by 4-hydroxyphenylacetate 3-monooxygenase: PG1C_06920.
Succinate semialdehyde => Succinate. Succinate semialdehyde + NAD+ + H2O <=> Succinate + NADH + H+ (R00713, EC 1.2.1.16). Catalysed by succinate-semialdehyde dehydrogenase / glutarate-semialdehyde dehydrogenase: PG1C_03610.
Succinate semialdehyde => Succinate. Succinate semialdehyde + NADP+ + H2O <=> Succinate + NADPH + H+ (R00714, EC 1.2.1.16, 1.2.1.79). Catalysed by succinate-semialdehyde dehydrogenase / glutarate-semialdehyde dehydrogenase: PG1C_03610.
3-Hydroxyphenylacetate => 3,4-Dihydroxyphenylacetate. 3-Hydroxyphenylacetate + Oxygen + NADH + H+ <=> 3,4-Dihydroxyphenylacetate + NAD+ + H2O (R03299, EC 1.14.14.9). Catalysed by 4-hydroxyphenylacetate 3-monooxygenase: PG1C_06920.
3,4-Dihydroxyphenylethyleneglycol <=> 3,4-Dihydroxymandelaldehyde. 3,4-Dihydroxyphenylethyleneglycol + NAD+ <=> 3,4-Dihydroxymandelaldehyde + NADH + H+ (R04880, EC 1.1.1.1). Catalysed by S-(hydroxymethyl)glutathione dehydrogenase / alcohol dehydrogenase: PG1C_07480.
